Organism: Saccharibacillus brassicae ATSA2, genome GCF_006542275.1 (Bacilli); 11 of 16 orthologous groups of one pathway present.

- GltA, Citrate synthase (COG0372; EC 2.3.3.16): FFV09_RS18000 (WP_141449111.1, 370 aa)
- AcnA, Aconitase A (COG1048; EC 4.2.1.3): FFV09_RS14010 (WP_141448403.1, 914 aa)
- Icd, Isocitrate dehydrogenase (COG0538; EC 1.1.1.42): FFV09_RS18005 (WP_141449112.1, 432 aa)
- LeuB, Isocitrate dehydrogenase (COG0473; EC 1.1.1.42): FFV09_RS17480 (WP_141449016.1, 359 aa)
- SucA, 2-oxoglutarate dehydrogenase complex, dehydrogenase (E1) component (COG0567; EC 1.2.4.2): FFV09_RS20050 (WP_141449484.1, 959 aa)
- SucD, Succinyl-CoA synthetase, alpha subunit (COG0074; EC 6.2.1.5): FFV09_RS19500 (WP_141449379.1, 309 aa)
- SucC, Succinyl-CoA synthetase, beta subunit (COG0045; EC 6.2.1.5): FFV09_RS19495 (WP_141449378.1, 386 aa)
- SdhA, Succinate dehydrogenase, flavoprotein subunit (COG1053; EC 1.3.5.1): FFV09_RS06355 (WP_141447044.1, 581 aa)
- SdhB/FrdB, Succinate dehydrogenase, Fe-S protein subunit (COG0479; EC 1.3.5.1): FFV09_RS06350 (WP_141447042.1, 262 aa)
- FumC, Fumarase hydratase, class II (COG0114; EC 4.2.1.2): FFV09_RS19230 (WP_141449331.1, 459 aa)
- Mdh, Malate dehydrogenase (COG0039; EC 1.1.1.37): FFV09_RS13330 (WP_141448288.1, 318 aa), FFV09_RS18010 (WP_141449113.1, 317 aa), FFV09_RS22120 (WP_141449861.1, 309 aa)
Not found in this genome: AcnB (COG1049), IcdM (COG2838), TtdA (COG1951), FumA (COG1838), AllD (COG2055)

Pathway or system: TCA cycle.
